EMBL GEMs Natribacillus halophilus DSM 21771, a genome-scale metabolic model of Natribacillus halophilus DSM 21771: subsystems with one or two reactions
The model file names no subsystems; reactions are grouped by the subsystem or pathway that their identifiers have in BiGG, VMH, KEGG or MetaCyc, so a group may be only a fragment of its pathway.

1. Dehydrogluconokinase, EC 2.7.1.13
   ATP + 2 H+ + 2-Dehydro-D-gluconate → ADP + 6-Phospho-2-dehydro-D-gluconate  (cytosol)
   Genes: WP_090400008.1
2. Phosphogluconate 2 dehydrogenase, EC 1.1.1.43
   NADPH + 6-Phospho-2-dehydro-D-gluconate ⇌ 6-Phospho-D-gluconate + 2 H+ + NADP+  (cytosol)
   Genes: WP_090397518.1
Subsystem: Glycolysis

1. 3-oxoadipate CoA-transferase, EC 2.8.3.6
   Succinyl-CoA + 3-Oxoadipate → 3-Oxoadipyl-CoA + Succinate  (cytosol)
Subsystem: Aromatic Compounds Degradation, B Ketoadipate pathway

1. 3-oxoadipyl-CoA thiolase, EC 2.3.1.174
   CoA + 3-Oxoadipyl-CoA → Acetyl-CoA + Succinyl-CoA  (cytosol)
   Genes: WP_090397420.1 or WP_090398698.1
Subsystem: Benzoate degradation

1. 4-Aminobutyraldehyde:NAD+ oxidoreductase, EC 1.2.1.3
   4-Aminobutanal + H2O + NADP+ → 4-Aminobutanoate + 2 H+ + NADPH  (cytosol)
   Genes: WP_090396027.1
Subsystem: Urea cycle and metabolism of amino groups

1. Acetyl-CoA synthase (propionate), EC 6.2.1.17
   ATP + CoA + Propionate (n-C3:0) → AMP + Propanoyl-CoA + Diphosphate  (cytosol)
   Genes: WP_090395965.1 or WP_090397996.1
2. Propionyl-CoA carboxylase, EC 6.4.1.3
   ATP + Bicarbonate + Propanoyl-CoA → ADP + H+ + (S)-Methylmalonyl-CoA + Phosphate  (cytosol)
   Genes: WP_090398273.1
Subsystem: Propanoate metabolism

1. Acetoin dehydrogenase
   CoA + NAD+ + R Acetoin → Acetaldehyde + Acetyl-CoA + H+ + NADH  (cytosol)
   Genes: WP_090397998.1 and WP_090398001.1 and WP_090398003.1
Subsystem: Alternate Carbon, Butanediol Metabolism

1. Acylphosphatase (2), EC 3.6.1.7
   Acetyl phosphate + H2O → Acetate + H+ + Phosphate  (cytosol)
   Genes: WP_090398510.1
Subsystem: Pyruvate Met

1. Adenylate kinase (d form)
   DAMP + DATP ⇌ 2 DADP  (cytosol)
   Genes: WP_090399282.1
2. Sulfate adenylyltransferase, EC 2.7.7.4
   ATP + H+ + Sulfate → Adenosine 5'-phosphosulfate + Diphosphate  (cytosol)
   Genes: WP_090399118.1
Subsystem: Nucleotides

1. Phosphoribosylaminoimidazole carboxylase  ATP dependent
   5-amino-1-(5-phospho-D-ribosyl)imidazole + ATP + CO2 + H2O → 5-amino-1-(5-phospho-D-ribosyl)imidazole-4-carboxylate + ADP + 2 H+ + Phosphate  (cytosol)
   Genes: WP_090398585.1 and WP_090398587.1
Subsystem: Purine metabolism (De novo)

1. D-alanine transaminase, EC 2.6.1.21
   2-Oxoglutarate + D-Alanine ⇌ D-Glutamate + Pyruvate  (cytosol)
   Genes: WP_090395756.1
Subsystem: Stickland Reaction

1. Aldehyde dehydrogenase  formaldehyde  NAD, EC 1.2.1.46
   Formaldehyde + H2O + NAD+ → Formate + 2 H+ + NADH  (cytosol)
   Genes: WP_090395893.1 or WP_090397638.1
Subsystem: Redox Metabolism

1. Allantoin transport in via proton symport
   Allantoin [extracellular space] + H+ [extracellular space] ⇌ Allantoin [cytosol] + H+ [cytosol]
   Genes: WP_090400074.1
2. Nucleoside diphosphate kinase  ATPIDP, EC 2.7.4.6
   ATP + IDP → ADP + ITP  (cytosol)
   Genes: WP_090395643.1
Subsystem: Purine metabolism

1. L-arginine transport via ABC system, EC 3.6.3.21
   ATP [cytosol] + H2O [cytosol] + L-Arginine [extracellular space] → ADP [cytosol] + L-Arginine [cytosol] + H+ [cytosol] + Phosphate [cytosol]
   Genes: WP_090399355.1 and WP_090399356.1 and WP_090399906.1
Subsystem: ATP-driven transport

1. Betaine-aldehyde dehydrogenase, EC 1.2.1.8
   Betaine aldehyde + H2O + NAD+ → Glycine betaine + 2 H+ + NADH  (cytosol)
   Genes: WP_090395910.1 or WP_090399248.1 or WP_090400237.1
2. Glycine-cleavage complex, EC 1.4.4.2
   Glycine + H+ + Lipoylprotein → CO2 + S Aminomethyldihydrolipoylprotein  (cytosol)
   Genes: WP_090395760.1 and WP_090395761.1
Subsystem: Glycine, serine and threonine metabolism

1. Betaine-aldehyde dehydrogenase, EC 1.2.1.8
   Betaine aldehyde + H2O + NADP+ → Glycine betaine + 2 H+ + NADPH  (cytosol)
   Genes: WP_090395910.1 or WP_090399248.1
2. CHOLINE-SULFATASE-RXN, EC 3.1.6.6
   H2O + Choline sulfate → Choline + H+ + Sulfate  (cytosol)
Subsystem: Alternate Carbon and Nitrogen source, Amines and Polyamines Metabolism

1. Beta-glucosidase, EC 3.2.1.74
   H2O + Cellobiose → 2 D-Glucose  (cytosol)
   Genes: WP_090397546.1
Subsystem: Starch and sucrose metabolism

1. Catechol 2 3 dioxygenase, EC 1.13.11.2
   O2 + Catechol → 2-Hydroxymuconate semialdehyde  (cytosol)
   Genes: WP_090397642.1
2. 2 hydroxymuconic semi aldehyde, EC 3.7.1.9
   H2O + 2-Hydroxymuconate semialdehyde → Formate + 2 H+ + 2-Oxopent-4-enoate  (cytosol)
Subsystem: Aromatic Compounds Degradation, Toluene Pathway

1. Celluase
   2 H2O + Cellulose (n=6 repeating units) → 3 Cellobiose  (cytosol)
Subsystem: Cellulose Metabolism

1. Choline dehydrogenase, EC 1.1.1.1
   Choline + NAD+ → Betaine aldehyde + H+ + NADH  (cytosol)
   Genes: WP_090397448.1 or WP_090399249.1
2. D amino acid oxidase, EC 1.4.3.3
   D-Alanine + H2O + O2 → Hydrogen peroxide + Ammonium + Pyruvate  (cytosol)
   Genes: WP_090399078.1
Subsystem: Other Amino Acid Metabolism

1. Choline dehydrogenase  FAD dependent, EC 1.1.99.1
   Choline + FAD → Betaine aldehyde + FADH2  (cytosol)
   Genes: WP_090397448.1
Subsystem: Other function

1. 2-dehydro-3-deoxy-D-gluconate transport via proton symport, reversible
   2-Dehydro-3-deoxy-D-gluconate [extracellular space] + H+ [extracellular space] ⇌ 2-Dehydro-3-deoxy-D-gluconate [cytosol] + H+ [cytosol]
Subsystem: Secondary transporters

1. Dihydroneopterin aldolase
   Dihydroneopterin → Glycolaldehyde + 2 Amino 4 hydroxy 6 hydroxymethyl 7 8 dihydropteridine  (cytosol)
   Genes: WP_090399505.1
2. Dihydropteroate synthase
   4-Aminobenzoate + 2 Amino 4 hydroxy 6 hydroxymethyl 7 8 dihydropteridine → Dihydropteroate + H2O  (cytosol)
   Genes: WP_090399506.1
Subsystem: Folate biosynthesis

1. DHORD3, EC 1.3.3.1
   (S)-Dihydroorotate + Menaquinone 6 ⇌ Orotate + Menaquinol 6  (cytosol)
Subsystem: UTP/CTP de novo Synthesis

1. 1,2-Dihydroxy-1,2-dihydrophenylacetyl-CoA Hydratase/Isomerase/Ketothiolase complex
   CoA + 2 H2O + 1,2-Dihydroxy-1,2-dihydrophenylacetyl-CoA → (3S)-3-Hydroxyadipyl-CoA + Acetyl-CoA + H+ + H2  (cytosol)
Subsystem: Phenylacetyl-CoA pathway

1. Dihydropyrimidinase (5,6-dihydrouracil), EC 3.5.2.2
   5,6-dihydrouracil + H2O → H+ + N-Carbamoyl-beta-alanine  (cytosol)
2. B-ureidopropionase, EC 3.5.1.6
   2 H+ + H2O + N-Carbamoyl-beta-alanine → Beta-Alanine + CO2 + Ammonium  (cytosol)
   Genes: WP_090395890.1
Subsystem: Pyrimidine catabolism

1. GTP cyclohydrolase II
   GTP + 3 H2O → Formate + 2 H+ + Diphosphate + 2 5 Diamino 6 hydroxy 4 5 phosphoribosylamino pyrimidine  (cytosol)
   Genes: WP_090396146.1
2. Diaminohydroxyphosphoribosylaminopyrimidine deaminase
   H+ + H2O + 2 5 Diamino 6 hydroxy 4 5 phosphoribosylamino pyrimidine → 5-Amino-6-(5'-phosphoribosylamino)uracil + Ammonium  (cytosol)
   Genes: WP_090396148.1
Subsystem: Riboflavin metabolism

1. FAO11
   ATP + 8 CoA + 6 FAD + 7 H2O + Hexadecenoate (n-C16:1) + 7 NAD+ → 8 Acetyl-CoA + AMP + 6 FADH2 + 7 H+ + 7 NADH + Diphosphate  (cytosol)
2. FAS200
   3 H+ + Malonyl-CoA + 2 NADPH + Octadecanoate (n-C18:0) → CO2 + CoA + H2O + 2 NADP+ + Arachidic acid  (cytosol)
Subsystem: Fatty Acid Metabolism

1. Formate dehydrogenase, EC 1.2.1.2
   Formate + NAD+ → CO2 + NADH  (cytosol)
   Genes: WP_090397577.1 and WP_090397581.1
Subsystem: Methane metabolism

1. Quinon:iron(III) oxidoreductase
   2 Fe3+ [extracellular space] + Ubiquinol [cytosol] → 2 Fe2+ [extracellular space] + 2 H+ [extracellular space] + Ubiquinone [cytosol]
2. Ferredoxin NADPH linked hydrogenase
   2 H2 + NADP+ + Ferredoxin (oxidized form 4:2) ⇌ 3 H+ + NADPH + Ferredoxin (reduced form 4:2)  (cytosol)
Subsystem: Energy Metabolism

1. 3-oxoacid CoA-transferase (Succinyl-CoA: acetoacetate), EC 2.8.3.5
   Acetoacetate + Succinyl-CoA → Acetoacetyl-CoA + Succinate  (cytosol)
   Genes: WP_090397908.1
2. Fumarate reductase / succinate dehydrogenase (irreversible) (periplasmic, membrane potential dissipating)
   Menaquinone 8 [cytosol] + Succinate [cytosol] + 2 H+ [periplasm] → Fumarate [cytosol] + 2 H+ [cytosol] + Menaquinol 8 [cytosol]
Subsystem: Central Metabolism

1. Glycine cleavage complex, EC 2.1.2.10
   5,6,7,8-Tetrahydrofolate + S Aminomethyldihydrolipoylprotein → 5,10-Methylenetetrahydrofolate + Ammonium + Dihydrolipolprotein  (cytosol)
   Genes: WP_090395762.1 or (WP_090395762.1 and WP_090399064.1)
Subsystem: One carbon pool by folate

1. Beta-glucuronidase (tryptophanyl)
   H2O + Tryptophanyl-beta-D-glucuronide → D-Glucuronate + H+ + L-Tryptophan  (cytosol)
2. Glucuronosyltransferase (tryptophanyl)
   L-Tryptophan + UDP-D-glucuronate ⇌ UDP + Tryptophanyl-beta-D-glucuronide  (cytosol)
Subsystem: Galactose metabolism

1. Glutathione peridoxase, EC 1.11.1.9
   2 Reduced glutathione + Hydrogen peroxide → Oxidized glutathione + 2 H2O  (cytosol)
   Genes: WP_090396296.1
Subsystem: Glutathione metabolism

1. 2-hydroxyhepta-2,4-diene-1,7-dioate isomerase
   2-Hydroxyhepta-2-4-dienedioate ⇌ 2-Oxohept-3-ene-1,7-dioate  (cytosol)
   Genes: WP_090397646.1 or WP_090397647.1
Subsystem: Tyrosine metabolism

1. 3-(3-hydroxyphenyl)propionate transport via proton symport, reversible
   3-(3-hydroxy-phenyl)propionate [extracellular space] + H+ [extracellular space] ⇌ 3-(3-hydroxy-phenyl)propionate [cytosol] + H+ [cytosol]
   Genes: WP_090400022.1
Subsystem: Putative Transporters

1. Potassium transport out via proton antiport
   Potassium [cytosol] + H+ [extracellular space] → H+ [cytosol] + Potassium [extracellular space]
   Genes: WP_090395869.1 or WP_090399129.1 or WP_090399130.1 or WP_090399131.1 or WP_090399132.1 or WP_090399194.1
Subsystem: Channel-type facilitator

1. Myo Inositol 1 phosphate synthase, EC 5.5.1.4
   D-Glucose 6-phosphate → 1D-myo-Inositol 1-phosphate  (cytosol)
   Genes: WP_090400087.1
Subsystem: Inositol phosphate metabolism

1. Methylmalonate-semialdehyde dehydrogenase (propanol), EC 1.2.1.87
   CoA + NAD+ + Propanal ⇌ H+ + NADH + Propanoyl-CoA  (cytosol)
   Genes: WP_090399883.1
Subsystem: 1 2 Propanediol Catabolism

1. Methylmalonate-semialdehyde dehydrogenase (malonic semialdehyde), EC 1.2.1.27
   CoA + Malonate semialdehyde + NAD+ → Acetyl-CoA + CO2 + NADH  (cytosol)
   Genes: WP_090399883.1
Subsystem: Inositol Metabolism

1. NADPHQR
   H+ + NADPH + Menaquinone 6 → NADP+ + Menaquinol 6  (cytosol)
   Genes: WP_090400061.1
Subsystem: Respiratory chain

1. Nucleoside-triphosphatase (ATP), EC 3.6.4.9
   ATP + H2O → ADP + H+ + Phosphate  (cytosol)
   Genes: WP_090395840.1 or WP_090397368.1 or WP_090399511.1
2. ATP maintenance requirement, EC 3.6.1.15, 3.6.1.3, 3.6.1.5
   ATP + H2O → ADP + H+ + Phosphate  (cytosol)
   Genes: none (spontaneous)
Subsystem: Biomass and maintenance functions

1. Pyruvate carboxylase, EC 6.4.1.1
   ATP + Bicarbonate + Pyruvate → ADP + H+ + Oxaloacetate + Phosphate  (cytosol)
   Genes: WP_090397224.1 or WP_090398270.1 or WP_090398271.1
2. Pyruvate dehydrogenase (dihydrolipoamide dehydrogenase) reversible, EC 1.8.1.4
   NAD+ + Dihydrolipoamide → H+ + NADH + Lipoamide  (cytosol)
   Genes: WP_090397202.1
Subsystem: TCA cycle

1. Pyruvate dehydrogenase (lipoamide), EC 1.2.4.1
   H+ + Pyruvate + Lipoamide → CO2 + S-Acetyldihydrolipoamide  (cytosol)
2. Pyruvate dehydrogenase (dihydrolipoamide) reversible, EC 2.3.1.12
   CoA + S-Acetyldihydrolipoamide ⇌ Acetyl-CoA + Dihydrolipoamide  (cytosol)
Subsystem: Gluconeogenesis

1. Phenylacetyl-CoA oxygenase/reductase
   H2 + O2 + Phenylacetyl-CoA → 1,2-Dihydroxy-1,2-dihydrophenylacetyl-CoA  (cytosol)
Subsystem: Phenylalanine metabolism

1. Pyridoxine oxidase, EC 1.4.3.5
   O2 + Pyridoxine → Hydrogen peroxide + Pyridoxal  (cytosol)
Subsystem: Vitamin B6 metabolism

1. SHCHCS
   Isochorismate + Succinic semialdehyde → 2-Succinyl-6-hydroxy-2,4-cyclohexadiene-1-carboxylate + Pyruvate  (cytosol)
Subsystem: Cofactor Metabolism

1. Succinyl-coA reductase (NADPH), EC 1.2.1.76
   H+ + NADPH + Succinyl-CoA ⇌ CoA + NADP+ + Succinic semialdehyde  (cytosol)
   Genes: WP_090398470.1
Subsystem: Oxidoreduction of electron transfer metabolites

1. Succinate transport via ABC system
   ATP [cytosol] + H2O [cytosol] + Succinate [extracellular space] → ADP [cytosol] + H+ [cytosol] + Phosphate [cytosol] + Succinate [cytosol]
   Genes: WP_090397425.1
Subsystem: SUCC transport

1. Hydrogen peroxide reductase (thioredoxin), EC 1.11.1.16
   Hydrogen peroxide + Reduced thioredoxin → 2 H2O + Oxidized thioredoxin  (cytosol)
   Genes: WP_090396296.1 or (WP_090396904.1 and WP_090399403.1)
Subsystem: Cofactor and Prosthetic Group Metabolism

1. L-allo-Threonine Aldolase, EC 4.1.2.5
   L-Allo-threonine → Acetaldehyde + Glycine  (cytosol)
   Genes: WP_090396990.1
2. Threonine aldolase, EC 4.1.2.5
   L-Threonine → Acetaldehyde + Glycine  (cytosol)
   Genes: WP_090396990.1
Subsystem: Glycine, serine, alanine, and threonine metabolism

1. Thiaminase, EC 3.5.99.2
   H2O + Thiamin → 4-Amino-5-hydroxymethyl-2-methylpyrimidine + 4-Methyl-5-(2-hydroxyethyl)-thiazole + H+  (cytosol)
   Genes: WP_090395536.1 or WP_090397592.1
Subsystem: Thiamine metabolism

1. Tryptophan transaminase, EC 2.6.1.27
   2-Oxoglutarate + L-Tryptophan ⇌ L-Glutamate + Indolepyruvate  (cytosol)
   Genes: WP_090396503.1 or WP_090398466.1
Subsystem: Tryptophan metabolism